One subsystem of EMBL GEMs Vibrio tasmaniensis LGP32, a genome-scale metabolic model of Vibrio tasmaniensis LGP32: 4 reactions and 2 genes.
The model file names no subsystems; reactions are grouped by the subsystem or pathway that their identifiers have in BiGG, VMH, KEGG or MetaCyc, so a group may be only a fragment of its pathway.

1. Acyl Carrier Protein Synthase, EC 3.6.1.-
   CoA + H2O → 2 H+ + Pantetheine 4'-phosphate + Adenosine 3',5'-bisphosphate  (cytosol)
   Genes: WP_009847034.1

2. Hydroxymethylpyrimidine kinase (CTP)
   4-Amino-5-hydroxymethyl-2-methylpyrimidine + CTP → 4-Amino-2-methyl-5-phosphomethylpyrimidine + CDP + H+  (cytosol)
   Genes: WP_012600945.1

3. Hydroxymethylpyrimidine kinase (UTP)
   4-Amino-5-hydroxymethyl-2-methylpyrimidine + UTP → 4-Amino-2-methyl-5-phosphomethylpyrimidine + H+ + UDP  (cytosol)
   Genes: WP_012600945.1

4. Hydroxymethylpyrimidine kinase (GTP)
   4-Amino-5-hydroxymethyl-2-methylpyrimidine + GTP → 4-Amino-2-methyl-5-phosphomethylpyrimidine + GDP + H+  (cytosol)
   Genes: WP_012600945.1

Genes: WP_009847034.1, WP_012600945.1

Subsystem: Vitamins and Cofactor Biosynthesis